A KEGG organism pathway
Organism: Stutzerimonas balearica (Prokaryotes > Bacteria > other Gammaproteobacteria > Stutzerimonas)
Projected from a reference pathway through KEGG orthologs, so not all of it need apply to this organism.

Reactions
di-trans,poly-cis-Undecaprenyl diphosphate => di-trans,poly-cis-Undecaprenyl phosphate. di-trans,poly-cis-Undecaprenyl diphosphate + H2O <=> di-trans,poly-cis-Undecaprenyl phosphate + Orthophosphate (R05627, EC 3.6.1.27). Catalysed by undecaprenyl-diphosphatase: CL52_09290.
N-Acetyl-alpha-D-glucosaminyl-diphospho-ditrans,octacis-undecaprenol + UDP-N-acetyl-D-mannosamine => N-Acetyl-beta-D-mannosaminyl-(1->4)-N-acetyl-alpha-D-glucosaminyl-diphospho-ditrans,octacis-undecaprenol. UDP-N-acetyl-D-mannosamine + N-Acetyl-alpha-D-glucosaminyl-diphospho-ditrans,octacis-undecaprenol <=> N-Acetyl-beta-D-mannosaminyl-(1->4)-N-acetyl-alpha-D-glucosaminyl-diphospho-ditrans,octacis-undecaprenol + UDP (R06129, EC 2.4.1.187). Catalysed by N-acetylglucosaminyldiphosphoundecaprenol N-acetyl-beta-D-mannosaminyltransferase: CL52_07470.
UDP-N-acetyl-alpha-D-glucosamine => UDP-2-acetamido-4-dehydro-2,6-dideoxyglucose. UDP-N-acetyl-alpha-D-glucosamine <=> UDP-2-acetamido-4-dehydro-2,6-dideoxyglucose + H2O (R10266, EC 4.2.1.135). Catalysed by UDP-N-acetylglucosamine 4,6-dehydratase: CL52_10685.

Name of this pathway: Teichoic acid biosynthesis - Stutzerimonas balearica
KEGG pathway pbm00552
Class: Metabolism > Glycan biosynthesis and metabolism
